# Propanoate metabolism - Corynebacterium lizhenjunii
KEGG pathway cliz00640
Organism: Corynebacterium lizhenjunii (Prokaryotes > Bacteria > Actinomycetota > Corynebacterium)
Projected from a reference pathway through KEGG orthologs, so not all of it need apply to this organism.
Class: Metabolism > Carbohydrate metabolism

Reactions:
- Propanoyl-CoA <=> Propenoyl-CoA. Propanoyl-CoA + Oxygen <=> Propenoyl-CoA + Hydrogen peroxide (R12356, EC 1.3.3.6). Catalysed by acyl-CoA oxidase: G7Y31_10270.
- Propenoyl-CoA <=> 3-Hydroxypropionyl-CoA. 3-Hydroxypropionyl-CoA <=> Propenoyl-CoA + H2O (R03045, EC 4.2.1.17). Catalysed by enoyl-CoA hydratase: G7Y31_03820.
- 3-Oxopropanoate => Acetyl-CoA. 3-Oxopropanoate + CoA + NAD+ <=> Acetyl-CoA + CO2 + NADH + H+ (R00705, EC 1.2.1.18, 1.2.1.27). Catalysed by malonate-semialdehyde dehydrogenase (acetylating) / methylmalonate-semialdehyde dehydrogenase: G7Y31_03880.
- 3-Oxopropanoate => Acetyl-CoA. 3-Oxopropanoate + CoA + NADP+ <=> Acetyl-CoA + CO2 + NADPH + H+ (R00706, EC 1.2.1.18). Catalysed by malonate-semialdehyde dehydrogenase (acetylating) / methylmalonate-semialdehyde dehydrogenase: G7Y31_03880.
- Propanoyl-CoA => (S)-Methylmalonyl-CoA. ATP + Propanoyl-CoA + HCO3- <=> ADP + Orthophosphate + (S)-Methylmalonyl-CoA (R01859, EC 6.4.1.3). Catalysed by acetyl-CoA/propionyl-CoA/long-chain acyl-CoA carboxylase, biotin carboxylase, biotin carboxyl carrier protein: G7Y31_09095, G7Y31_09235; propionyl-CoA/long-chain acyl-CoA carboxylase carboxyl transferase subunit: G7Y31_09195, G7Y31_09205; acyl-CoA carboxylase epsilon subunit: G7Y31_09210.
- Oxaloacetate + Propanoyl-CoA <=> 2-Methylcitrate. 2-Methylcitrate + CoA <=> Propanoyl-CoA + Oxaloacetate + H2O (R00931, EC 2.3.3.5). Catalysed by 2-methylcitrate synthase: G7Y31_09245.
- 2-Methylcitrate => (Z)-But-2-ene-1,2,3-tricarboxylate. 2-Methylcitrate <=> (Z)-But-2-ene-1,2,3-tricarboxylate + H2O (R04424, EC 4.2.1.79). Catalysed by 2-methylcitrate dehydratase: G7Y31_09255.
- (Z)-But-2-ene-1,2,3-tricarboxylate <=> (2S,3R)-3-Hydroxybutane-1,2,3-tricarboxylate. (2S,3R)-3-Hydroxybutane-1,2,3-tricarboxylate <=> (Z)-But-2-ene-1,2,3-tricarboxylate + H2O (R04425, EC 4.2.1.99). Catalysed by aconitate hydratase A / 2-methylisocitrate dehydratase: acnA (G7Y31_05985).
- (2S,3R)-3-Hydroxybutane-1,2,3-tricarboxylate <=> Succinate. (2S,3R)-3-Hydroxybutane-1,2,3-tricarboxylate <=> Pyruvate + Succinate (R00409, EC 4.1.3.30). Catalysed by methylisocitrate lyase: prpB (G7Y31_09250).
- Propanoyl-CoA <=> Propionyladenylate. Propionyladenylate + CoA <=> AMP + Propanoyl-CoA (R00926, EC 6.2.1.1). Catalysed by acetyl-CoA synthetase: G7Y31_01900, G7Y31_03845.
- Propionyladenylate <=> Propanoate. ATP + Propanoate <=> Diphosphate + Propionyladenylate (R01354, EC 6.2.1.1). Catalysed by acetyl-CoA synthetase: G7Y31_01900, G7Y31_03845.
- Propanoyl phosphate <=> Propanoyl-CoA. Propanoyl-CoA + Orthophosphate <=> Propanoyl phosphate + CoA (R00921, EC 2.3.1.8). Catalysed by phosphate acetyltransferase: pta (G7Y31_10585).
- Enzyme N6-(dihydrolipoyl)lysine => Enzyme N6-(lipoyl)lysine. Enzyme N6-(dihydrolipoyl)lysine + NAD+ <=> Enzyme N6-(lipoyl)lysine + NADH + H+ (R07618, EC 1.8.1.4). Catalysed by dihydrolipoyl dehydrogenase: lpdA (G7Y31_01245).
- Propanoate <=> Propanoyl phosphate. ATP + Propanoate <=> ADP + Propanoyl phosphate (R01353, EC 2.7.2.1). Catalysed by acetate kinase: G7Y31_10580.
- beta-Alanine <=> 3-Oxopropanoate. beta-Alanine + 2-Oxoglutarate <=> 3-Oxopropanoate + L-Glutamate (R00908, EC 2.6.1.19). Catalysed by 4-aminobutyrate aminotransferase / (S)-3-amino-2-methylpropionate transaminase / 5-aminovalerate transaminase: G7Y31_02810, gabT (G7Y31_09525).
- Acetyl-CoA => Malonyl-CoA. ATP + Acetyl-CoA + HCO3- <=> ADP + Orthophosphate + Malonyl-CoA (R00742, EC 6.4.1.2). Catalysed by acetyl-CoA/propionyl-CoA/long-chain acyl-CoA carboxylase, biotin carboxylase, biotin carboxyl carrier protein: G7Y31_09095, G7Y31_09235.
- (S)-Methylmalonate semialdehyde => Propanoyl-CoA. (S)-Methylmalonate semialdehyde + CoA + NAD+ <=> Propanoyl-CoA + CO2 + NADH + H+ (R00935, EC 1.2.1.27). Catalysed by malonate-semialdehyde dehydrogenase (acetylating) / methylmalonate-semialdehyde dehydrogenase: G7Y31_03880.
- Succinate <=> Succinyl-CoA. ATP + Succinate + CoA <=> ADP + Orthophosphate + Succinyl-CoA (R00405, EC 6.2.1.5). Catalysed by succinyl-CoA synthetase alpha subunit: sucD (G7Y31_00110); succinyl-CoA synthetase beta subunit: sucC (G7Y31_00105).
- 2-Hydroxybutanoic acid <=> 2-Oxobutanoate. 2-Hydroxybutanoic acid + NAD+ <=> 2-Oxobutanoate + NADH + H+ (R01000, EC 1.1.1.27). Catalysed by L-lactate dehydrogenase: G7Y31_11150.

Modules complete in this genome:
- Methylcitrate cycle (M00982)
